Glycine cleavage in Rhodovastum atsumiense G2-11

Genome GCF_937425535.1 (Alphaproteobacteria); 5 of 5 orthologous groups present.

- GcvP1, Glycine cleavage system protein P (pyridoxal-binding), N-terminal domain (COG0403; EC 1.4.4.2): NBY65_RS04720 (WP_150039438.1, 960 aa)
- GcvP2, Glycine cleavage system protein P (pyridoxal-binding), C-terminal domain (COG1003; EC 1.4.4.2): NBY65_RS04720 (WP_150039438.1, 960 aa)
- GcvT, Glycine cleavage system protein T (aminomethyltransferase) (COG0404; EC 2.1.2.10): NBY65_RS01735 (WP_150039059.1, 998 aa), NBY65_RS04710 (WP_275266240.1, 379 aa), NBY65_RS11705 (WP_150040067.1, 963 aa)
- GcvH, Glycine cleavage system protein H (lipoate-binding) (COG0509): NBY65_RS04715 (WP_150039437.1, 124 aa)
- Lpd, Dihydrolipoyl dehydrogenase (COG1249; EC 1.8.1.4): NBY65_RS03815 (WP_150043157.1, 479 aa), NBY65_RS05540 (WP_150038468.1, 465 aa), NBY65_RS08825 (WP_150042498.1, 463 aa), NBY65_RS24640 (WP_150040874.1, 458 aa), NBY65_RS28125 (WP_150038890.1, 564 aa)
